RNA processing > mRNA silencing > miRNA pathway > miRNA uridylation and cytidylation > uridylyltransferase (URT1)
Acer truncatum, MapMan bin assignment (PLAZA 5.0)

Identifier: 16.9.2.9.2
Parent bin: RNA processing > mRNA silencing > miRNA pathway > miRNA uridylation and cytidylation

Genes assigned to this bin (1):
- Atru.chr5.361
